# Biosynthesis of various plant secondary metabolites - Pseudoxanthomonas japonensis
KEGG pathway pjp00999
Organism: Pseudoxanthomonas japonensis (Prokaryotes > Bacteria > other Gammaproteobacteria > Pseudoxanthomonas)
Derived from the reference map by orthology, which does not show that the pathway is active here.
Only part of this genome's gene assignments is listed here.
Class: Metabolism > Biosynthesis of other secondary metabolites

[Reactions]
L-Methionine => S-Adenosyl-L-methionine. Orthophosphate + Diphosphate + S-Adenosyl-L-methionine <=> ATP + L-Methionine + H2O (R00177, EC 2.5.1.6). Catalysed by S-adenosylmethionine synthetase: metK (LAG73_02225).
cis-beta-D-Glucosyl-2-hydroxycinnamate => cis-2-Hydroxycinnamate. cis-beta-D-Glucosyl-2-hydroxycinnamate + H2O <=> cis-2-Hydroxycinnamate + D-Glucose (R04998, EC 3.2.1.21). Catalysed by beta-glucosidase: LAG73_00485, LAG73_06020, LAG73_07270, LAG73_15815, LAG73_18215; beta-glucosidase: LAG73_06085.
3-Dehydroshikimate => 3,5-Dehydroshikimate. 3-Dehydroshikimate + NADP+ <=> 3,5-Dehydroshikimate + NADPH + H+ (R12885, EC 1.1.1.25). Catalysed by shikimate dehydrogenase: aroE (LAG73_16800).
